Organism: Oryza sativa ssp. japonica
Source: MapMan bin assignment (PLAZA 5.0)

Genes assigned to this bin (1):
- LOC4324677 (zinc protease PQQL-like)

MapMan bin: Protein homeostasis > proteolysis > metallopeptidase activities > M16 families > peptidase (PQQL-like)
Identifier: 19.4.5.4.1
Parent bin: Protein homeostasis > proteolysis > metallopeptidase activities > M16 families
